A KEGG organism pathway
Organism: Microbacterium azadirachtae (Prokaryotes > Bacteria > Actinomycetota > Microbacterium)
Genes are placed on KEGG's reference pathway by orthology. The organism may not use every step.

Reaction sequence 1 (genes listed for only part of it):
1) L-Glutamate => 4-Aminobutanoate. Reaction R00261. No gene is listed for this step.
2) 4-Aminobutanoate <=> Succinate semialdehyde. 4-Aminobutanoate + 2-Oxoglutarate <=> Succinate semialdehyde + L-Glutamate (R01648, EC 2.6.1.19). Catalysed by 4-aminobutyrate aminotransferase / (S)-3-amino-2-methylpropionate transaminase / 5-aminovalerate transaminase: gabT (NFX31_04110).
3) Succinate semialdehyde => Succinate. Succinate semialdehyde + NAD+ + H2O <=> Succinate + NADH + H+ (R00713, EC 1.2.1.16). Catalysed by succinate-semialdehyde dehydrogenase / glutarate-semialdehyde dehydrogenase: NFX31_04125, NFX31_04130. Alternatively: Succinate semialdehyde + NADP+ + H2O <=> Succinate + NADPH + H+ (R00714, EC 1.2.1.16, 1.2.1.79). Catalysed by succinate-semialdehyde dehydrogenase / glutarate-semialdehyde dehydrogenase: NFX31_04125, NFX31_04130.

Further reactions:
* L-Glutamate <=> Ammonia + 2-Oxoglutarate. L-Glutamate + NAD+ + H2O <=> 2-Oxoglutarate + Ammonia + NADH + H+ (R00243, EC 1.4.1.2). Catalysed by glutamate dehydrogenase: NFX31_01335.
* L-Glutamate <=> Ammonia + 2-Oxoglutarate. L-Glutamate + NADP+ + H2O <=> 2-Oxoglutarate + Ammonia + NADPH + H+ (R00248, EC 1.4.1.13, 1.4.1.4). Catalysed by glutamate dehydrogenase (NADP+): gdhA (NFX31_11700); glutamate synthase (NADPH) large chain: gltB (NFX31_08650); glutamate synthase (NADPH) small chain: NFX31_08645.
* L-Glutamine + 2-Oxoglutarate => L-Glutamate. 2 L-Glutamate + NADP+ <=> L-Glutamine + 2-Oxoglutarate + NADPH + H+ (R00114, EC 1.4.1.13). Catalysed by glutamate synthase (NADPH) large chain: gltB; glutamate synthase (NADPH) small chain: NFX31_08645.
* L-Glutamate => L-Glutamine. ATP + L-Glutamate + Ammonia <=> ADP + Orthophosphate + L-Glutamine (R00253, EC 6.3.1.2). Catalysed by glutamine synthetase: NFX31_06410, glnA (NFX31_09295), NFX31_09325.
* L-Glutamine => Ammonia + L-Glutamate. L-Glutamine + H2O <=> L-Glutamate + Ammonia (R00256, EC 3.5.1.2, 6.3.5.5). Catalysed by glutaminase: glsA (NFX31_12285); carbamoyl-phosphate synthase large subunit: carB (NFX31_08745); carbamoyl-phosphate synthase small subunit: carA (NFX31_08750); phosphoribosylformylglycinamidine synthase subunit PurQ / glutaminase: purQ (NFX31_01465).
* L-Glutamine => Carbamoyl phosphate. 2 ATP + L-Glutamine + HCO3- + H2O <=> 2 ADP + Orthophosphate + L-Glutamate + Carbamoyl phosphate (R00575, EC 6.3.5.5). Catalysed by carbamoyl-phosphate synthase large subunit: carB; carbamoyl-phosphate synthase small subunit: carA.
* L-Glutamine => D-Glucosamine 6-phosphate. L-Glutamine + D-Fructose 6-phosphate <=> L-Glutamate + D-Glucosamine 6-phosphate (R00768, EC 2.6.1.16). Catalysed by glutamine---fructose-6-phosphate transaminase (isomerizing): glmS (NFX31_13345), glmS (NFX31_03190).
* L-Glutamine => 5-Phosphoribosylamine. 5-Phosphoribosylamine + Diphosphate + L-Glutamate <=> L-Glutamine + 5-Phospho-alpha-D-ribose 1-diphosphate + H2O (R01072, EC 2.4.2.14). Catalysed by amidophosphoribosyltransferase: NFX31_01570.
* (S)-1-Pyrroline-5-carboxylate <=> L-Glutamate. (S)-1-Pyrroline-5-carboxylate + NAD+ + 2 H2O <=> L-Glutamate + NADH + H+ (R00707, EC 1.2.1.88). Catalysed by RHH-type transcriptional regulator, proline utilization regulon repressor / proline dehydrogenase / delta 1-pyrroline-5-carboxylate dehydrogenase: NFX31_14710, NFX31_14790.
* (S)-1-Pyrroline-5-carboxylate <=> L-Glutamate. (S)-1-Pyrroline-5-carboxylate + NADP+ + 2 H2O <=> L-Glutamate + NADPH + H+ (R00708, EC 1.2.1.88). Catalysed by RHH-type transcriptional regulator, proline utilization regulon repressor / proline dehydrogenase / delta 1-pyrroline-5-carboxylate dehydrogenase: NFX31_14710, NFX31_14790.
* L-Alanine <=> Pyruvate. L-Alanine + 2-Oxoglutarate <=> Pyruvate + L-Glutamate (R00258, EC 2.6.1.2). Catalysed by alanine-synthesizing transaminase: NFX31_11295.
* Pyruvate => L-Alanine. L-Alanine + NAD+ + H2O <=> Pyruvate + Ammonia + NADH + H+ (R00396, EC 1.4.1.1). Catalysed by alanine dehydrogenase: ald (NFX31_10770).
* L-Aspartate <=> Oxaloacetate. L-Aspartate + 2-Oxoglutarate <=> Oxaloacetate + L-Glutamate (R00355, EC 2.6.1.1). Catalysed by aspartate aminotransferase: NFX31_04065.
* L-Aspartate => Oxaloacetate. L-Aspartate + H2O + Oxygen <=> Oxaloacetate + Ammonia + Hydrogen peroxide (R00357, EC 1.4.3.16). Catalysed by L-aspartate oxidase: nadB (NFX31_05575).
* L-Asparagine => L-Aspartate. L-Asparagine + H2O <=> L-Aspartate + Ammonia (R00485, EC 3.5.1.1). Catalysed by L-asparaginase: NFX31_13105.
* L-Aspartate => Fumarate. L-Aspartate <=> Fumarate + Ammonia (R00490, EC 4.3.1.1). Catalysed by aspartate ammonia-lyase: NFX31_10585.
* L-Aspartate => N6-(1,2-Dicarboxyethyl)-AMP. GTP + IMP + L-Aspartate <=> GDP + Orthophosphate + N6-(1,2-Dicarboxyethyl)-AMP (R01135, EC 6.3.4.4). Catalysed by adenylosuccinate synthase: NFX31_00625.
* N6-(1,2-Dicarboxyethyl)-AMP => Fumarate. N6-(1,2-Dicarboxyethyl)-AMP <=> Fumarate + AMP (R01083, EC 4.3.2.2). Catalysed by adenylosuccinate lyase: purB (NFX31_16625).
* L-Aspartate => N-Carbamoyl-L-aspartate. Carbamoyl phosphate + L-Aspartate <=> Orthophosphate + N-Carbamoyl-L-aspartate (R01397, EC 2.1.3.2). Catalysed by aspartate carbamoyltransferase catalytic subunit: NFX31_08765.
* L-Aspartate => N-(L-Arginino)succinate. ATP + L-Citrulline + L-Aspartate <=> AMP + Diphosphate + N-(L-Arginino)succinate (R01954, EC 6.3.4.5). Catalysed by argininosuccinate synthase: argG (NFX31_00505).
* N-(L-Arginino)succinate => Fumarate. N-(L-Arginino)succinate <=> Fumarate + L-Arginine (R01086, EC 4.3.2.1). Catalysed by argininosuccinate lyase: argH (NFX31_06295).

This pathway is Alanine, aspartate and glutamate metabolism - Microbacterium azadirachtae.
KEGG pathway maza00250
Class: Metabolism > Amino acid metabolism
